Lelliottia_amnigena_S31_bc31_testmultiplegenomes (TheMEMOLab/SalmonMicrobialGenomeAtlas_SMGA): Exchange and demand reactions
Organism: Lelliottia amnigena
7 reactions.

Boundary reactions, extracellular space, both ways: N-Acetylmuramate; Methane; L Cystine; Enterochelin; Fe-enterobactin; Ubiquinol-8.
Boundary reactions, cytosol, both ways: S-Adenosyl-4-methylthio-2-oxobutanoate.